Pathway: Propanoate metabolism - Algoriphagus sanaruensis
KEGG pathway alm00640
Organism: Algoriphagus sanaruensis (Prokaryotes > Bacteria > Bacteroidota > Algoriphagus)
Projected from a reference pathway through KEGG orthologs, so not all of it need apply to this organism.
Class: Metabolism > Carbohydrate metabolism

Propanoyl-CoA metabolism, propanoyl-CoA => succinyl-CoA (module M00741, partly present)
Step 1: Propanoyl-CoA => (S)-Methylmalonyl-CoA. ATP + Propanoyl-CoA + HCO3- <=> ADP + Orthophosphate + (S)-Methylmalonyl-CoA (R01859, EC 6.4.1.3). Catalysed by propionyl-CoA carboxylase beta subunit: AO498_00035.
Step 2: (S)-Methylmalonyl-CoA <=> (R)-Methylmalonyl-CoA. (R)-Methylmalonyl-CoA <=> (S)-Methylmalonyl-CoA (R02765, EC 5.1.99.1). Catalysed by methylmalonyl-CoA/ethylmalonyl-CoA epimerase: AO498_07755.
Step 3: (R)-Methylmalonyl-CoA <=> Succinyl-CoA (R00833, EC 5.4.99.2). Catalysed by methylmalonyl-CoA mutase: AO498_06155, AO498_06160.

Further reactions
- Propanoyl-CoA <=> Propionyladenylate. Propionyladenylate + CoA <=> AMP + Propanoyl-CoA (R00926, EC 6.2.1.1). Catalysed by acetyl-CoA synthetase: AO498_04640.
- Propionyladenylate <=> Propanoate. ATP + Propanoate <=> Diphosphate + Propionyladenylate (R01354, EC 6.2.1.1). Catalysed by acetyl-CoA synthetase: AO498_04640.
- Propanoyl phosphate <=> Propanoyl-CoA. Propanoyl-CoA + Orthophosphate <=> Propanoyl phosphate + CoA (R00921, EC 2.3.1.8). Catalysed by phosphate acetyltransferase: AO498_07525.
- Thiamin diphosphate + 2-Oxobutanoate => 2-(alpha-Hydroxypropyl)thiamine diphosphate. 2-Oxobutanoate + Thiamin diphosphate <=> 2-(alpha-Hydroxypropyl)thiamine diphosphate + CO2 (R10996, EC 1.2.4.4). Catalysed by 2-oxoisovalerate dehydrogenase E1 component: AO498_16750.
- 2-(alpha-Hydroxypropyl)thiamine diphosphate + Enzyme N6-(lipoyl)lysine <=> Enzyme N6-(S-propyldihydrolipoyl)lysine + Thiamin diphosphate (R10997, EC 1.2.4.4). Catalysed by 2-oxoisovalerate dehydrogenase E1 component: AO498_16750.
- Enzyme N6-(dihydrolipoyl)lysine => Enzyme N6-(lipoyl)lysine. Enzyme N6-(dihydrolipoyl)lysine + NAD+ <=> Enzyme N6-(lipoyl)lysine + NADH + H+ (R07618, EC 1.8.1.4). Catalysed by dihydrolipoyl dehydrogenase: AO498_05350, AO498_16420.
- Propanoate <=> Propanoyl phosphate. ATP + Propanoate <=> ADP + Propanoyl phosphate (R01353, EC 2.7.2.1). Catalysed by acetate kinase: AO498_07530.
- Acetyl-CoA => Malonyl-CoA. ATP + Acetyl-CoA + HCO3- <=> ADP + Orthophosphate + Malonyl-CoA (R00742, EC 6.4.1.2). Catalysed by acetyl-CoA carboxylase, biotin carboxylase subunit: AO498_09425; acetyl-CoA carboxylase carboxyl transferase subunit alpha: AO498_12120; acetyl-CoA carboxylase carboxyl transferase subunit beta: AO498_01620; acetyl-CoA carboxylase biotin carboxyl carrier protein: AO498_09430.
- Succinate <=> Succinyl-CoA. ATP + Succinate + CoA <=> ADP + Orthophosphate + Succinyl-CoA (R00405, EC 6.2.1.5). Catalysed by succinyl-CoA synthetase alpha subunit: AO498_06085; succinyl-CoA synthetase beta subunit: sucC (AO498_12700).
- Glycerone phosphate => Methylglyoxal. Glycerone phosphate <=> Methylglyoxal + Orthophosphate (R01016, EC 4.2.3.3). Catalysed by methylglyoxal synthase: AO498_12450.
